Isopentenyl diphosphate biosynthesis via DXP pathway in Nocardioides euryhalodurans

Class: Isoprenoid biosynthesis. Proteins placed by automatic annotation (unreviewed entries).

Sub-pathway: isopentenyl diphosphate from 1-deoxy-D-xylulose 5-phosphate
Step 1 of 6: 1-deoxy-D-xylulose-5-phosphate reductoisomerase (EC 1.1.1.267). Genes: dxr (EXE57_18870, A0A4P7GQN3)
  2-C-methyl-D-erythritol 4-phosphate + NADP(+) = 1-deoxy-D-xylulose 5-phosphate + NADPH + H(+) [RHEA:13717]
Step 2 of 6: 2-C-methyl-D-erythritol 4-phosphate cytidylyltransferase (EC 2.7.7.60). Genes: ispD (EXE57_09945, A0A4P7GKK4)
  2-C-methyl-D-erythritol 4-phosphate + CTP + H(+) = 4-CDP-2-C-methyl-D-erythritol + diphosphate [RHEA:13429]
Step 3 of 6: 4-(cytidine 5'-diphospho)-2-C-methyl-D-erythritol kinase (EC 2.7.1.148). Genes: ispE (EXE57_08500, A0A4P7GRB2)
  4-CDP-2-C-methyl-D-erythritol + ATP = 4-CDP-2-C-methyl-D-erythritol 2-phosphate + ADP + H(+) [RHEA:18437]
Step 4 of 6: 2-C-methyl-D-erythritol 2,4-cyclodiphosphate synthase (EC 4.6.1.12). Genes: ispF (EXE57_15035, A0A4P7GNS7)
  4-CDP-2-C-methyl-D-erythritol 2-phosphate = 2-C-methyl-D-erythritol 2,4-cyclic diphosphate + CMP [RHEA:23864]
Step 5 of 6: (E)-4-hydroxy-3-methylbut-2-enyl-diphosphate synthase (flavodoxin) (EC 1.17.7.3). Genes: ispG (EXE57_18880, A0A4P7GPE3)
  (2E)-4-hydroxy-3-methylbut-2-enyl diphosphate + oxidized [flavodoxin] + H2O + 2 H(+) = 2-C-methyl-D-erythritol 2,4-cyclic diphosphate + reduced [flavodoxin] [RHEA:43604]
Step 6 of 6: 4-hydroxy-3-methylbut-2-enyl diphosphate reductase (EC 1.17.7.4). Genes: ispH (EXE57_16245, A0A4P7GNJ4)
  dimethylallyl diphosphate + 2 oxidized [2Fe-2S]-[ferredoxin] + H2O = (2E)-4-hydroxy-3-methylbut-2-enyl diphosphate + 2 reduced [2Fe-2S]-[ferredoxin] + 2 H(+) [RHEA:24825]
  isopentenyl diphosphate + 2 oxidized [2Fe-2S]-[ferredoxin] + H2O = (2E)-4-hydroxy-3-methylbut-2-enyl diphosphate + 2 reduced [2Fe-2S]-[ferredoxin] + 2 H(+) [RHEA:24488]
